A KEGG organism pathway
Organism: Chloracidobacterium thermophilum (Prokaryotes > Bacteria > Acidobacteriota > Chloracidobacterium)
Genes are placed on KEGG's reference pathway by orthology. The organism may not use every step.

## Reaction sequence 1
1. Acetyl-CoA <=> Acetyl phosphate. Acetyl-CoA + Orthophosphate <=> CoA + Acetyl phosphate (R00230, EC 2.3.1.8). Catalysed by phosphate acetyltransferase: Cabther_A1909.
2. Acetyl phosphate <=> Acetate. ATP + Acetate <=> ADP + Acetyl phosphate (R00315, EC 2.7.2.1). Catalysed by acetate kinase: Cabther_B0746.

## Further reactions
* Taurine => 5-L-Glutamyl-taurine. (5-L-Glutamyl)-peptide + Taurine <=> Peptide + 5-L-Glutamyl-taurine (R01687, EC 2.3.2.2). Catalysed by gamma-glutamyltranspeptidase / glutathione hydrolase: Cabther_B0575, Cabther_B0577.

The pathway described above: Taurine and hypotaurine metabolism - Chloracidobacterium thermophilum
KEGG pathway ctm00430
Class: Metabolism > Metabolism of other amino acids

## Modules complete in this genome
* Phosphate acetyltransferase-acetate kinase pathway, acetyl-CoA => acetate (M00579)
